EMBL GEMs Anaerococcus pacaensis 9403502: Glycine, serine, alanine, and threonine metabolism
Organism: Anaerococcus pacaensis 9403502
3 reactions and 3 genes.
The model file names no subsystems; reactions are grouped by the subsystem or pathway that their identifiers have in BiGG, VMH, KEGG or MetaCyc, so a group may be only a fragment of its pathway.

1. HSDx, EC 1.1.1.3
   L-Homoserine + NAD+ <=> L-Aspartate 4-semialdehyde + H+ + NADH  (cytosol)
   Genes: WP_019191994.1

2. L-allo-Threonine Aldolase (THRA2i), EC 4.1.2.5
   L-Allo-threonine => Acetaldehyde + Glycine  (cytosol)
   Genes: WP_019191605.1

3. Threonine aldolase (THRAi), EC 4.1.2.5
   L-Threonine => Acetaldehyde + Glycine  (cytosol)
   Genes: WP_019190988.1 or WP_019191605.1